Betaine biosynthesis via choline pathway in Staphylococcus piscifermentans

Class: Amine and polyamine biosynthesis. Proteins placed by automatic annotation (unreviewed entries).

Sub-pathway: betaine from betaine aldehyde
Step 1 of 1: betaine-aldehyde dehydrogenase (EC 1.2.1.8); choline dehydrogenase (EC 1.1.99.1). Genes: betA (SPI02_10940, A0A239TJZ1)
  betaine aldehyde + NAD(+) + H2O = glycine betaine + NADH + 2 H(+) [RHEA:15305]
  choline + A = betaine aldehyde + AH2 [RHEA:17433]
